# Pentose phosphate pathway - Chromobacterium rhizoryzae
KEGG pathway crz00030
Organism: Chromobacterium rhizoryzae (Prokaryotes > Bacteria > Betaproteobacteria > Chromobacterium)
Projected from a reference pathway through KEGG orthologs, so not all of it need apply to this organism.
Class: Metabolism > Carbohydrate metabolism

The pentose phosphate pathway is a process of glucose turnover that produces NADPH as reducing equivalents and pentoses as essential parts of nucleotides. There are two different phases in the pathway. One is irreversible oxidative phase in which glucose-6P is converted to ribulose-5P by oxidative decarboxylation, and NADPH is generated. The other is reversible non-oxidative phase in which phosphorylated sugars are interconverted to generate xylulose-5P, ribulose-5P, and ribose-5P. Phosphoribosyl pyrophosphate (PRPP) formed from ribose-5P is an activated compound used in the biosynthesis of histidine and purine/pyrimidine nucleotides. This pathway map also shows the Entner-Doudoroff pathway where 6-P-gluconate is dehydrated and then cleaved into pyruvate and glyceraldehyde-3P.

Pentose phosphate pathway, non-oxidative phase, fructose-6P => ribose-5P (module M00007, complete in this genome):
1. D-Fructose 6-phosphate + D-Glyceraldehyde 3-phosphate <=> D-Erythrose 4-phosphate + D-Xylulose 5-phosphate (R01067, EC 2.2.1.1). Catalysed by transketolase: tkt (D1345_22425).
2. D-Erythrose 4-phosphate + D-Fructose 6-phosphate <=> Sedoheptulose 7-phosphate + D-Glyceraldehyde 3-phosphate. Sedoheptulose 7-phosphate + D-Glyceraldehyde 3-phosphate <=> D-Erythrose 4-phosphate + D-Fructose 6-phosphate (R08575, EC 2.2.1.2). Catalysed by transaldolase: tal (D1345_21220).
3. Sedoheptulose 7-phosphate + D-Glyceraldehyde 3-phosphate <=> D-Ribose 5-phosphate + D-Xylulose 5-phosphate (R01641, EC 2.2.1.1). Catalysed by transketolase: tkt.
4. D-Xylulose 5-phosphate <=> D-Ribulose 5-phosphate. D-Ribulose 5-phosphate <=> D-Xylulose 5-phosphate (R01529, EC 5.1.3.1). Catalysed by ribulose-phosphate 3-epimerase: D1345_09705.
5. D-Ribulose 5-phosphate <=> D-Ribose 5-phosphate. D-Ribose 5-phosphate <=> D-Ribulose 5-phosphate (R01056, EC 5.3.1.6). Catalysed by ribose 5-phosphate isomerase A: rpiA (D1345_17320); ribose 5-phosphate isomerase B: D1345_15045.

Entner-Doudoroff pathway, glucose-6P => glyceraldehyde-3P + pyruvate (module M00008, complete in this genome):
1. beta-D-Glucose 6-phosphate => D-Glucono-1,5-lactone 6-phosphate. beta-D-Glucose 6-phosphate + NADP+ <=> D-Glucono-1,5-lactone 6-phosphate + NADPH + H+ (R02736, EC 1.1.1.363, 1.1.1.49). Catalysed by glucose-6-phosphate 1-dehydrogenase: zwf (D1345_23475).
2. D-Glucono-1,5-lactone 6-phosphate => 6-Phospho-D-gluconate. D-Glucono-1,5-lactone 6-phosphate + H2O <=> 6-Phospho-D-gluconate (R02035, EC 3.1.1.31). Catalysed by 6-phosphogluconolactonase: pgl (D1345_23485).
3. 6-Phospho-D-gluconate => 2-Dehydro-3-deoxy-6-phospho-D-gluconate. 6-Phospho-D-gluconate <=> 2-Dehydro-3-deoxy-6-phospho-D-gluconate + H2O (R02036, EC 4.2.1.12). Catalysed by phosphogluconate dehydratase: D1345_23470.
4. 2-Dehydro-3-deoxy-6-phospho-D-gluconate <=> D-Glyceraldehyde 3-phosphate + Pyruvate (R05605, EC 4.1.2.14). Catalysed by 2-dehydro-3-deoxyphosphogluconate aldolase / (4S)-4-hydroxy-2-oxoglutarate aldolase: D1345_23465.

Pentose phosphate pathway (Pentose phosphate cycle) (module M00004, partly present):
1. beta-D-Glucose 6-phosphate => D-Glucono-1,5-lactone 6-phosphate. Reaction R02736 (zwf), as in step 1 of module M00008. Alternatively: beta-D-Glucose 6-phosphate + NAD+ <=> D-Glucono-1,5-lactone 6-phosphate + NADH + H+ (R10907, EC 1.1.1.363). Catalysed by glucose-6-phosphate 1-dehydrogenase: zwf.
2. D-Glucono-1,5-lactone 6-phosphate => 6-Phospho-D-gluconate. Reaction R02035 (pgl), as in step 2 of module M00008.
3. 6-Phospho-D-gluconate => D-Ribulose 5-phosphate. Reaction R01528 or R10221. No gene is listed for this step.
4. D-Ribulose 5-phosphate <=> D-Xylulose 5-phosphate. Reaction R01529 (D1345_09705), as in step 4 of module M00007.
5. From the product of step 3: D-Ribulose 5-phosphate <=> D-Ribose 5-phosphate. Reaction R01056 (rpiA, D1345_15045), as in step 5 of module M00007.
6. D-Ribose 5-phosphate + D-Xylulose 5-phosphate <=> Sedoheptulose 7-phosphate + D-Glyceraldehyde 3-phosphate. Reaction R01641 (tkt), as in step 3 of module M00007.
7. Sedoheptulose 7-phosphate + D-Glyceraldehyde 3-phosphate <=> D-Erythrose 4-phosphate + D-Fructose 6-phosphate. Reaction R08575 (tal), as in step 2 of module M00007.
8. D-Erythrose 4-phosphate + D-Xylulose 5-phosphate <=> D-Fructose 6-phosphate + D-Glyceraldehyde 3-phosphate. Reaction R01067 (tkt), as in step 1 of module M00007.
9. D-Fructose 6-phosphate <=> alpha-D-Glucose 6-phosphate. alpha-D-Glucose 6-phosphate <=> D-Fructose 6-phosphate (R13199, EC 5.3.1.9). Catalysed by glucose-6-phosphate isomerase: D1345_12120, D1345_23500.
10. alpha-D-Glucose 6-phosphate <=> beta-D-Glucose 6-phosphate (R02739, EC 5.3.1.9). Catalysed by glucose-6-phosphate isomerase: D1345_12120, D1345_23500.

Formaldehyde assimilation, ribulose monophosphate pathway (module M00345, partly present):
1. D-Ribulose 5-phosphate + Formaldehyde <=> D-arabino-Hex-3-ulose 6-phosphate. Reaction R05338. No gene is listed for this step.
2. D-arabino-Hex-3-ulose 6-phosphate <=> D-Fructose 6-phosphate. Reaction R05339. No gene is listed for this step.
3. D-Fructose 6-phosphate => D-Fructose 1,6-bisphosphate. ATP + D-Fructose 6-phosphate <=> ADP + D-Fructose 1,6-bisphosphate (R00756, EC 2.7.1.11). Catalysed by ATP-dependent phosphofructokinase / diphosphate-dependent phosphofructokinase: D1345_14295.
4. D-Fructose 1,6-bisphosphate <=> D-Glyceraldehyde 3-phosphate. D-Fructose 1,6-bisphosphate <=> Glycerone phosphate + D-Glyceraldehyde 3-phosphate (R01068, EC 4.1.2.13). Catalysed by fructose-bisphosphate aldolase, class II: D1345_22400; fructose-bisphosphate aldolase, class I: D1345_21880.

Further reactions:
D-Ribose 5-phosphate <=> 5-Phospho-alpha-D-ribose 1-diphosphate. ATP + D-Ribose 5-phosphate <=> AMP + 5-Phospho-alpha-D-ribose 1-diphosphate (R01049, EC 2.7.6.1). Catalysed by ribose-phosphate pyrophosphokinase: D1345_00125, D1345_19325.
D-Fructose 6-phosphate <=> D-Fructose 1,6-bisphosphate. Diphosphate + D-Fructose 6-phosphate <=> Orthophosphate + D-Fructose 1,6-bisphosphate (R00764, EC 2.7.1.90). Catalysed by ATP-dependent phosphofructokinase / diphosphate-dependent phosphofructokinase: D1345_14295.
D-Fructose 1,6-bisphosphate => D-Fructose 6-phosphate. D-Fructose 1,6-bisphosphate + H2O <=> D-Fructose 6-phosphate + Orthophosphate (R00762, EC 3.1.3.11). Catalysed by fructose-1,6-bisphosphatase I: D1345_11350.
alpha-D-Glucose 6-phosphate <=> beta-D-Fructose 6-phosphate (R02740, EC 5.3.1.9). Catalysed by glucose-6-phosphate isomerase: D1345_12120, D1345_23500.
D-Gluconic acid => 6-Phospho-D-gluconate. ATP + D-Gluconic acid <=> ADP + 6-Phospho-D-gluconate (R01737, EC 2.7.1.12). Catalysed by gluconokinase: D1345_11890.
D-Ribose <=> D-Ribose 5-phosphate. ATP + D-Ribose <=> ADP + D-Ribose 5-phosphate (R01051, EC 2.7.1.15). Catalysed by ribokinase: D1345_13025.
alpha-D-Ribose 1-phosphate <=> D-Ribose 5-phosphate (R01057, EC 5.4.2.2, 5.4.2.7). Catalysed by phosphopentomutase: D1345_03530; phosphomannomutase / phosphoglucomutase: D1345_11600.
2-Deoxy-D-ribose 1-phosphate <=> 2-Deoxy-D-ribose 5-phosphate (R02749, EC 5.4.2.7). Catalysed by phosphopentomutase: D1345_03530.
2-Deoxy-D-ribose 5-phosphate <=> D-Glyceraldehyde 3-phosphate. 2-Deoxy-D-ribose 5-phosphate <=> D-Glyceraldehyde 3-phosphate + Acetaldehyde (R01066, EC 4.1.2.4). Catalysed by deoxyribose-phosphate aldolase: D1345_03520.
Deoxyribose <=> 2-Deoxy-D-ribose 5-phosphate. 2-Deoxy-D-ribose 5-phosphate + ADP <=> Deoxyribose + ATP (R02750, EC 2.7.1.15). Catalysed by ribokinase: D1345_13025.
D-Ribose 1,5-bisphosphate => 5-Phospho-alpha-D-ribose 1-diphosphate. D-Ribose 1,5-bisphosphate + ATP <=> 5-Phospho-alpha-D-ribose 1-diphosphate + ADP (R06836, EC 2.7.4.23). Catalysed by ribose 1,5-bisphosphokinase: phnN (D1345_14710).

Compounds on the reference map, across all species:
Pyruvate; D-Glucose; D-Fructose 6-phosphate; D-Ribose 5-phosphate; D-Glyceraldehyde 3-phosphate; 5-Phospho-alpha-D-ribose 1-diphosphate; D-Ribose; 3-Phospho-D-glycerate; D-Glucono-1,5-lactone; D-Ribulose 5-phosphate; 2-Dehydro-3-deoxy-D-gluconate; beta-D-Glucose; D-Xylulose 5-phosphate; D-Gluconic acid; D-Glycerate; D-Erythrose 4-phosphate; 6-Phospho-D-gluconate; D-Fructose 1,6-bisphosphate; D-Glyceraldehyde; alpha-D-Ribose 1-phosphate; 2-Phospho-D-glycerate; alpha-D-Glucose 6-phosphate; 2-Deoxy-D-ribose 1-phosphate; 2-Deoxy-D-ribose 5-phosphate; D-Ribose 1,5-bisphosphate; beta-D-Glucose 6-phosphate; D-Ribulose 1,5-bisphosphate; 6-Phospho-2-dehydro-D-gluconate; D-Glucono-1,5-lactone 6-phosphate; Deoxyribose; Sedoheptulose; 2-Amino-2-deoxy-D-gluconate; 2-Dehydro-3-deoxy-6-phospho-D-gluconate; Sedoheptulose 7-phosphate; D-arabino-Hex-3-ulose 6-phosphate; 2-Keto-D-gluconic acid; D-Glucosaminate-6-phosphate

Modules complete in this genome:
PRPP biosynthesis, ribose-5P => PRPP (M00005)
Pentose phosphate pathway, non-oxidative phase, fructose-6P => ribose-5P (M00007)
Entner-Doudoroff pathway, glucose-6P => glyceraldehyde-3P + pyruvate (M00008)

Related pathways:
Glycolysis / Gluconeogenesis; Pentose and glucuronate interconversions; Galactose metabolism; Purine metabolism; Pyrimidine metabolism; Histidine metabolism; Glyoxylate and dicarboxylate metabolism; Vitamin B6 metabolism
